EMBL GEMs Pseudomonas litoralis 2SM5: Inorganic Ion Transport and Metabolism
Organism: Pseudomonas litoralis 2SM5
49 reactions and 30 genes.
The model file names no subsystems; reactions are grouped by the subsystem or pathway that their identifiers have in BiGG, VMH, KEGG or MetaCyc, so a group may be only a fragment of its pathway.

reaction | equation | compartment | EC | gene rule | PMID
Arsenate reductase | Arsenate + 2 Reduced glutathione => Arsenite + Oxidized glutathione + H2O | cytosol | 1.20.4.1 | WP_090271973.1 | -
Calcium / sodium antiporter (1:1) | Calcium [cytosol] + Sodium [periplasm] <=> Sodium [cytosol] + Calcium [periplasm] | several | - | WP_090274696.1 | -
Chloride transport out via proton antiport (2:1) (periplasm) | H+ [cytosol] + 2 Chloride [periplasm] => 2 Chloride [cytosol] + H+ [periplasm] | several | - | - | -
Cuprous Oxidase (Cu+1) | 4 Cu+ + 4 H+ + O2 => 4 Cu2+ + 2 H2O | periplasm | 1.16.3 | WP_090275485.1 | -
Copper transport in via permease (no H+) | Cu2+ [periplasm] => Cu2+ [cytosol] | several | - | WP_090273156.1 | -
Copper (Cu+2) ABC transporter (periplasm) | ATP [cytosol] + Cu2+ [cytosol] + H2O [cytosol] => ADP [cytosol] + H+ [cytosol] + Phosphate [cytosol] + Cu2+ [periplasm] | several | 3.6.3.4 | WP_090272812.1 or WP_090272968.1 | -
FMNH2-dependent monooxygenase | Reduced FMN + Isethionic acid + O2 => FMN + Glycolaldehyde + H+ + H2O + Sulfite | cytosol | 1.14.14.5 | WP_090276049.1 | -
FMNH2-dependent monooxygenase (methanesulfonate) | Reduced FMN + Methanesulfonate + O2 => Formaldehyde + FMN + H+ + H2O + Sulfite | cytosol | 1.14.14.5 | WP_090276049.1 | -
FMNH2-dependent monooxygenase (ethanesulfonate) | Ethanesulfonate + Reduced FMN + O2 => Acetaldehyde + FMN + H+ + H2O + Sulfite | cytosol | - | WP_090276049.1 | -
Fe-enterobactin transport via ABC system (periplasm) | ATP [cytosol] + H2O [cytosol] + Fe-enterobactin [periplasm] => ADP [cytosol] + Fe-enterobactin [cytosol] + H+ [cytosol] + Phosphate [cytosol] | several | 3.6.3.34 | - | -
Fe-enterobactin reduction (Fe(III)-unloading) | 2 Fe-enterobactin + Reduced riboflavin => 2 Enterochelin + 2 Fe2+ + 2 H+ + Riboflavin | cytosol | - | - | -
Iron (Fe+2) transport out via proton antiport (periplasm) | Fe2+ [cytosol] + H+ [periplasm] => H+ [cytosol] + Fe2+ [periplasm] | several | - | WP_090272078.1 | -
Iron (II) transport via ABC system (periplasm) | ATP [cytosol] + H2O [cytosol] + Fe2+ [periplasm] => ADP [cytosol] + Fe2+ [cytosol] + H+ [cytosol] + Phosphate [cytosol] | several | - | WP_090273482.1 or WP_090275712.1 | -
Iron (+2) transport in via permease (no H+) | Fe2+ [periplasm] => Fe2+ [cytosol] | several | - | WP_090273156.1 | -
Ferroxidase | 4 Fe2+ + 4 H+ + O2 => 4 Fe3+ + 2 H2O | periplasm | 1.16.3.1 | WP_090275485.1 | -
Enterochelin transport (secretion periplasm) | Enterochelin [periplasm] + H+ [periplasm] => H+ [cytosol] + Enterochelin [extracellular space] | several | - | WP_090273651.1 | -
Mercury (Hg+2) ABC transporter (periplasm) | ATP [cytosol] + H2O [cytosol] + Hg2+ [cytosol] => ADP [cytosol] + H+ [cytosol] + Phosphate [cytosol] + Hg2+ [periplasm] | several | - | WP_090272812.1 | -
Mercury (Hg+2) transport out via proton antiport (periplasm) | Hg2+ [cytosol] + H+ [periplasm] => H+ [cytosol] + Hg2+ [periplasm] | several | - | WP_090272078.1 | -
Magnesium (Mg+2) ABC transporter (ubtake, periplasm) | ATP [cytosol] + H2O [cytosol] + Magnesium [periplasm] => ADP [cytosol] + H+ [cytosol] + Magnesium [cytosol] + Phosphate [cytosol] | several | 3.6.3.2 | WP_090271809.1 or WP_090273337.1 | -
Molybdate transport via ABC system (periplasm) | ATP [cytosol] + H2O [cytosol] + Molybdate [periplasm] => ADP [cytosol] + H+ [cytosol] + Molybdate [cytosol] + Phosphate [cytosol] | several | 3.6.3.29 | (WP_090276006.1 and WP_090276007.1 and WP_090276009.1) or (WP_090276006.1 and WP_090276007.1 and WP_090276009.1 and WP_090276688.1) | -
Nitrious oxide transport (diffusion) | Nitrous oxide [periplasm] <=> Nitrous oxide [cytosol] | several | - | none (spontaneous) | -
Sodium transport out via proton antiport (cytoplasm to periplasm) | Sodium [cytosol] + H+ [periplasm] => H+ [cytosol] + Sodium [periplasm] | several | - | WP_090273313.1 or WP_090274848.1 | -
Ammonia reversible transport (periplasm) | Ammonium [periplasm] <=> Ammonium [cytosol] | several | - | none (spontaneous) | -
NO transport (diffusion) | Nitric oxide [periplasm] <=> Nitric oxide [cytosol] | several | - | none (spontaneous) | -
O2 transport via diffusion (periplasm) | O2 [periplasm] <=> O2 [cytosol] | several | - | none (spontaneous) | -
Phosphate transport via ABC system (uptake, periplasm) | ATP [cytosol] + H2O [cytosol] + Phosphate [periplasm] => ADP [cytosol] + H+ [cytosol] + 2 Phosphate [cytosol] | several | 3.6.3.27 | WP_090275185.1 and WP_090275187.1 and WP_090275189.1 and WP_090275191.1 | -
Salmochelin S4 Fe III transport via ABC system periplasm | ATP [cytosol] + H2O [cytosol] + Salmochelin-S4-Fe-III [periplasm] => ADP [cytosol] + H+ [cytosol] + Phosphate [cytosol] + Salmochelin-S4-Fe-III [cytosol] | several | - | - | -
Salmochelin S4 Fe III reduction Fe III unloading | Reduced riboflavin + 2 Salmochelin-S4-Fe-III => 2 Fe2+ + 2 H+ + Riboflavin + 2 Salmochelin-S4 | cytosol | - | - | -
Salmochelin S4 transport secretion periplasm | H+ [periplasm] + Salmochelin-S4 [periplasm] => H+ [cytosol] + Salmochelin-S4 [extracellular space] | several | - | - | -
Sulfate transport in via proton symport (periplasm to cytoplasm) | H+ [periplasm] + Sulfate [periplasm] => H+ [cytosol] + Sulfate [cytosol] | several | - | WP_090271578.1 | -
Sulfate transport via ABC system (periplasm) | ATP [cytosol] + H2O [cytosol] + Sulfate [periplasm] => ADP [cytosol] + H+ [cytosol] + Phosphate [cytosol] + Sulfate [cytosol] | several | 3.6.3.25 | (WP_090276006.1 and WP_090276007.1 and WP_090276009.1) or (WP_090276006.1 and WP_090276007.1 and WP_090276009.1 and WP_090276688.1) | -
Thiosulfate transport via ABC system (periplasm) | ATP [cytosol] + H2O [cytosol] + Thiosulfate [periplasm] => ADP [cytosol] + H+ [cytosol] + Phosphate [cytosol] + Thiosulfate [cytosol] | several | 3.6.3.25 | (WP_090276006.1 and WP_090276007.1 and WP_090276009.1) or (WP_090276006.1 and WP_090276007.1 and WP_090276009.1 and WP_090276688.1) | -
Cadmium (Cd+2) ABC transporter (periplasm) | ATP [cytosol] + Cadmium [cytosol] + H2O [cytosol] => ADP [cytosol] + H+ [cytosol] + Phosphate [cytosol] + Cadmium [periplasm] | several | 3.6.3.46 | WP_090272812.1 | -
Cadmium (+2) transport in via permease (no H+) | Cadmium [periplasm] => Cadmium [cytosol] | several | - | WP_090273156.1 | -
Cadmium (Cd+2) transport out via proton antiport (periplasm) | Cadmium [cytosol] + H+ [periplasm] => H+ [cytosol] + Cadmium [periplasm] | several | - | WP_090272078.1 or WP_090275456.1 | -
Cobalt (Co+2) ABC transporter (periplasm) | ATP [cytosol] + Co2+ [cytosol] + H2O [cytosol] => ADP [cytosol] + H+ [cytosol] + Phosphate [cytosol] + Co2+ [periplasm] | several | - | WP_090272812.1 | -
Cobalt transport in via permease (no H+) | Co2+ [periplasm] => Co2+ [cytosol] | several | - | WP_090273156.1 | -
Cobalt (Co+2) transport out via proton antiport (periplasm) | Co2+ [cytosol] + H+ [periplasm] => H+ [cytosol] + Co2+ [periplasm] | several | - | WP_090272078.1 or WP_090275456.1 | -
Potassium transport in via proton symport (periplasm) | H+ [periplasm] + Potassium [periplasm] => H+ [cytosol] + Potassium [cytosol] | several | - | WP_090275390.1 or (WP_090275387.1 and WP_090275390.1) | -
Potassium transport out via proton antiport (periplasm) | Potassium [cytosol] + H+ [periplasm] => H+ [cytosol] + Potassium [periplasm] | several | - | WP_090274848.1 | -
Manganese (Mn+2) transport out via proton antiport (periplasm) | Mn2+ [cytosol] + H+ [periplasm] => H+ [cytosol] + Mn2+ [periplasm] | several | - | WP_090272078.1 or WP_090275456.1 | -
Manganese transport in via permease (no H+) | Mn2+ [periplasm] => Mn2+ [cytosol] | several | - | WP_090273156.1 | -
Nickle (Ni+2) ABC transporter (periplasm) | ATP [cytosol] + H2O [cytosol] + Nickel [cytosol] => ADP [cytosol] + H+ [cytosol] + Phosphate [cytosol] + Nickel [periplasm] | several | 3.6.3.24 | WP_090272812.1 | -
Nickel (+2) transport in via permease (no H+) | Nickel [periplasm] => Nickel [cytosol] | several | - | - | -
Nickle (Ni+2) transport out via proton antiport (periplasm) | Nickel [cytosol] + H+ [periplasm] => H+ [cytosol] + Nickel [periplasm] | several | - | WP_090272078.1 or WP_090275456.1 | -
Zinc (Zn+2) ABC transporter, efflux (periplasm) | ATP [cytosol] + H2O [cytosol] + Zinc [cytosol] => ADP [cytosol] + H+ [cytosol] + Phosphate [cytosol] + Zinc [periplasm] | several | 3.6.3.5 | WP_090272812.1 | -
Zinc transport in via permease (no H+) | Zinc [periplasm] => Zinc [cytosol] | several | - | WP_090273156.1 | -
Zinc (Zn+2) transport out via proton antiport (periplasm) | Zinc [cytosol] + H+ [periplasm] => H+ [cytosol] + Zinc [periplasm] | several | - | WP_090272078.1 or WP_090275456.1 | -
Zinc (Zn+2) transport via ABC system (periplasm) | ATP [cytosol] + H2O [cytosol] + Zinc [periplasm] => ADP [cytosol] + H+ [cytosol] + Phosphate [cytosol] + Zinc [cytosol] | several | 3.6.3.5 | WP_090275409.1 and WP_090275412.1 and WP_090275415.1 | -